Organism: Brassica oleracea
Source: MapMan bin assignment (PLAZA 5.0)

Subunit alpha (2):
BolC3t18518H BolC9t53865H

Subunit beta (2):
BolC3t14011H, BolC9t57624H

MapMan bin: Protein modification > glycosylation > N-linked glycosylation > complex N-glycan maturation > class-II glucosidase II heterodimer
Identifier: 18.1.1.6.2
Parent bin: Protein modification > glycosylation > N-linked glycosylation > complex N-glycan maturation
Child terms with annotated genes: Protein modification > glycosylation > N-linked glycosylation > complex N-glycan maturation > class-II glucosidase II heterodimer > subunit alpha (2); Protein modification > glycosylation > N-linked glycosylation > complex N-glycan maturation > class-II glucosidase II heterodimer > subunit beta (2)
